Isopentenyl diphosphate biosynthesis via DXP pathway in Winslowiella iniecta

Class: Isoprenoid biosynthesis. Proteins placed by automatic annotation (unreviewed entries).

Sub-pathway: isopentenyl diphosphate from 1-deoxy-D-xylulose 5-phosphate
Step 1 of 6: 1-deoxy-D-xylulose-5-phosphate reductoisomerase (EC 1.1.1.267). Genes: dxr (NG42_16425, A0A0L7T8I3)
  2-C-methyl-D-erythritol 4-phosphate + NADP(+) = 1-deoxy-D-xylulose 5-phosphate + NADPH + H(+) [RHEA:13717]
Step 2 of 6: 2-C-methyl-D-erythritol 4-phosphate cytidylyltransferase (EC 2.7.7.60). Genes: ispD (NG42_13625, A0A0L7T125)
  2-C-methyl-D-erythritol 4-phosphate + CTP + H(+) = 4-CDP-2-C-methyl-D-erythritol + diphosphate [RHEA:13429]
Step 3 of 6: 4-(cytidine 5'-diphospho)-2-C-methyl-D-erythritol kinase (EC 2.7.1.148). Genes: ispE (NG42_04140, A0A0L7T994)
  4-CDP-2-C-methyl-D-erythritol + ATP = 4-CDP-2-C-methyl-D-erythritol 2-phosphate + ADP + H(+) [RHEA:18437]
Step 4 of 6: 2-C-methyl-D-erythritol 2,4-cyclodiphosphate synthase (EC 4.6.1.12). Genes: ispF (NG42_13630, A0A0L7T1I1)
  4-CDP-2-C-methyl-D-erythritol 2-phosphate = 2-C-methyl-D-erythritol 2,4-cyclic diphosphate + CMP [RHEA:23864]
Step 5 of 6: (E)-4-hydroxy-3-methylbut-2-enyl-diphosphate synthase (flavodoxin) (EC 1.17.7.3). Genes: ispG (NG42_16965, A0A0L7SYI4)
  (2E)-4-hydroxy-3-methylbut-2-enyl diphosphate + oxidized [flavodoxin] + H2O + 2 H(+) = 2-C-methyl-D-erythritol 2,4-cyclic diphosphate + reduced [flavodoxin] [RHEA:43604]
Step 6 of 6: 4-hydroxy-3-methylbut-2-enyl diphosphate reductase (EC 1.17.7.4). Genes: ispH (NG42_15995, A0A0L7SZL1)
  dimethylallyl diphosphate + 2 oxidized [2Fe-2S]-[ferredoxin] + H2O = (2E)-4-hydroxy-3-methylbut-2-enyl diphosphate + 2 reduced [2Fe-2S]-[ferredoxin] + 2 H(+) [RHEA:24825]
  isopentenyl diphosphate + 2 oxidized [2Fe-2S]-[ferredoxin] + H2O = (2E)-4-hydroxy-3-methylbut-2-enyl diphosphate + 2 reduced [2Fe-2S]-[ferredoxin] + 2 H(+) [RHEA:24488]
